Complex: Predicted complex EIF2S3-TOP2A
Organism: Homo sapiens
Complex Portal accession: CPX-18949

Components:
- TOP2A (DNA topoisomerase 2-alpha, UniProt P11388)
- EIF2S3 (Eukaryotic translation initiation factor 2 subunit 3, UniProt P41091)

hu.MAP: huMAP3_15083.1
Evidence: machine learning method evidence used in automatic assertion (ECO:0008004)